Pathway: Autophagy - other - Cyprinus carpio (common carp)
KEGG pathway ccar04136
Organism: Cyprinus carpio (common carp) (Eukaryotes > Animals > Fishes > Cypriniformes)
Derived from the reference map by orthology, which does not show that the pathway is active here.
Class: Cellular Processes > Transport and catabolism

Interactions and regulation (reference wiring, genes placed by orthology)
Key: -> activation, -| inhibition, => induced expression, =| repressed expression, --- binding, -+- dissociation, ..> indirect effect, -/- lost interaction, ... state change.
109080016 [RAPTOR] --- 109052678 [MTOR]/109094977 [MTOR]
109052678 [MTOR]/109094977 [MTOR] --- mlst8/109054588 [MLST8]
the complex of 109080016 [RAPTOR] + 109052678 [MTOR]/109094977 [MTOR] + mlst8/109054588 [MLST8] -| the complex of ulk2/109104209 [ULK2] + atg13/109055200 [ATG13] + atg101/109097680 [ATG101] (phosphorylation)
the complex of 109080016 [RAPTOR] + 109052678 [MTOR]/109094977 [MTOR] + mlst8/109054588 [MLST8] -> igbp1/109081234 [IGBP1]
igbp1/109081234 [IGBP1] -> ppp2cab group (ppp2cab, ppp2cb, 109065576 [PPP2C], 109066279 [PPP2C], 109075918 [PPP2C], 109082921 [PPP2C], 109104418 [PPP2C])
ppp2cab group -| the complex of ulk2/109104209 [ULK2] + atg13/109055200 [ATG13] + atg101/109097680 [ATG101] (dephosphorylation)
ulk2/109104209 [ULK2] -> atg13/109055200 [ATG13]
atg13/109055200 [ATG13] --- atg101/109097680 [ATG101]
pik3c3/109060342 [PIK3C3]/109079409 [PIK3C3] -> 1-Phosphatidyl-D-myo-inositol (phosphorylation)
atg10/109059686 [ATG10L] -> atg12/122147928 [ATG12]
atg5/109065425 [ATG5] --- atg12/122147928 [ATG12]
atg16l1 group (atg16l1, 109076966 [ATG16L1], 109076970 [ATG16L1], 109076983 [ATG16L1]) --- the complex of atg12/122147928 [ATG12] + atg5/109065425 [ATG5]
the complex of atg16l1 group + atg12/122147928 [ATG12] + atg5/109065425 [ATG5] -> gabarapl2 group (gabarapl2, gabarapb, gabarapa, 109050825 [GABARAP], 109083134 [GABARAP], zgc:92606, 109087391 [GABARAP], 109110069 [GABARAP]) (indirect effect)
the complex of atg16l1 group + atg12/122147928 [ATG12] + atg5/109065425 [ATG5] -> atg3/109051295 [ATG3]
atg3/109051295 [ATG3] -> gabarapl2 group
atg4b group (atg4b, atg4a, atg4db, 109045205 [ATG4], 109054760 [ATG4], 109077962 [ATG4], 109085276 [ATG4], 109091752 [ATG4], 109101410 [ATG4], 109105742 [ATG4], 109107255 [ATG4]) -> gabarapl2 group
atg4b group -| the complex of gabarapl2 group + Phosphatidylethanolamine
atg7/109085475 [ATG7] -> atg12/122147928 [ATG12]; gabarapl2 group

Genes
109060342: phosphatidylinositol 3-kinase catalytic subunit type 3-like [K00914; EC 2.7.1.137]
109079409: phosphatidylinositol 3-kinase catalytic subunit type 3-like [K00914; EC 2.7.1.137]
pik3c3 (109092615): LOW QUALITY PROTEIN: phosphatidylinositol 3-kinase catalytic subunit type 3-like [K00914; EC 2.7.1.137]
ppp2cab (109048016): serine/threonine-protein phosphatase 2A catalytic subunit alpha isoform [K04382; EC 3.1.3.16]
ppp2cb (109054653): serine/threonine-protein phosphatase 2A catalytic subunit beta isoform isoform X1 [K04382; EC 3.1.3.16]
109065576: serine/threonine-protein phosphatase 2A catalytic subunit alpha isoform-like [K04382; EC 3.1.3.16]
109066279: serine/threonine-protein phosphatase 2A catalytic subunit alpha isoform-like [K04382; EC 3.1.3.16]
109075918: serine/threonine-protein phosphatase 2A catalytic subunit beta isoform-like isoform X1 [K04382; EC 3.1.3.16]
109082921: serine/threonine-protein phosphatase 2A catalytic subunit beta isoform-like [K04382; EC 3.1.3.16]
109104418: serine/threonine-protein phosphatase 2A catalytic subunit alpha isoform [K04382; EC 3.1.3.16]
109052678: serine/threonine-protein kinase mTOR [K07203; EC 2.7.11.1]
109094977: LOW QUALITY PROTEIN: serine\/threonine-protein kinase mTOR [K07203; EC 2.7.11.1]
109080016: LOW QUALITY PROTEIN: regulatory-associated protein of mTOR-like [K07204]
mlst8 (109054583): LOW QUALITY PROTEIN: target of rapamycin complex subunit LST8 [K08266]
109054588: target of rapamycin complex subunit lst8-like [K08266]
ulk2 (109103353): serine/threonine-protein kinase ULK2 [K08269; EC 2.7.11.1]
109104209: serine/threonine-protein kinase ULK2-like [K08269; EC 2.7.11.1]
109055200: LOW QUALITY PROTEIN: autophagy-related protein 13-like [K08331]
atg13 (109093424): LOW QUALITY PROTEIN: autophagy-related protein 13-like [K08331]
109068968: phosphoinositide 3-kinase regulatory subunit 4-like isoform X1 [K08333; EC 2.7.11.1]
pik3r4 (109106173): phosphoinositide 3-kinase regulatory subunit 4-like [K08333; EC 2.7.11.1]
becn1 (109061261): beclin-1 [K08334]
atg12 (109112612): ubiquitin-like protein ATG12 [K08336]
122147928: ubiquitin-like protein ATG12 [K08336]
109085475: LOW QUALITY PROTEIN: ubiquitin-like modifier-activating enzyme ATG7 [K08337]
atg7 (109096613): ubiquitin-like modifier-activating enzyme ATG7 [K08337]
atg5 (109065423): autophagy protein 5 isoform X1 [K08339]
109065425: autophagy protein 5-like [K08339]
109050825: gamma-aminobutyric acid receptor-associated protein-like 2 [K08341]
gabarapl2 (109051152): gamma-aminobutyric acid receptor-associated protein-like 2 [K08341]
109083134: gamma-aminobutyric acid receptor-associated protein-like 1 [K08341]
zgc:92606 (109083157): gamma-aminobutyric acid receptor-associated protein-like 1 [K08341]
gabarapb (109087390): gamma-aminobutyric acid receptor-associated protein [K08341]
109087391: gamma-aminobutyric acid receptor-associated protein [K08341]
gabarapa (109090462): gamma-aminobutyric acid receptor-associated protein-like [K08341]
109110069: gamma-aminobutyric acid receptor-associated protein-like [K08341]
109045205: LOW QUALITY PROTEIN: cysteine protease ATG4A-like [K08342; EC 3.4.22.-]
109054760: cysteine protease ATG4C-like [K08342; EC 3.4.22.-]
atg4b (109065235): cysteine protease ATG4B-like [K08342; EC 3.4.22.-]
109077962: cysteine protease ATG4C-like [K08342; EC 3.4.22.-]
atg4a (109083656): cysteine protease ATG4A isoform X1 [K08342; EC 3.4.22.-]
109085276: cysteine protease ATG4C-like [K08342; EC 3.4.22.-]
atg4db (109090930): cysteine protease ATG4D-like [K08342; EC 3.4.22.-]
109091752: cysteine protease ATG4B isoform X1 [K08342; EC 3.4.22.-]
109101410: cysteine protease ATG4D-like isoform X1 [K08342; EC 3.4.22.-]
109105742: cysteine protease ATG4D-like [K08342; EC 3.4.22.-]
109107255: cysteine protease ATG4D-like [K08342; EC 3.4.22.-]
109051295: ubiquitin-like-conjugating enzyme ATG3 [K08343]
atg3 (109097358): ubiquitin-like-conjugating enzyme ATG3 [K08343]
igbp1 (109055453): immunoglobulin-binding protein 1 isoform X1 [K17606]
109081234: immunoglobulin-binding protein 1-like [K17606]
109059686: ubiquitin-like-conjugating enzyme ATG10 isoform X1 [K17888]
atg10 (109097247): ubiquitin-like-conjugating enzyme ATG10 [K17888]
109076966: autophagy-related protein 16-like [K17890]
109076970: autophagy-related protein 16-like [K17890]
atg16l1 (109076981): autophagy-related protein 16-1-like [K17890]
109076983: LOW QUALITY PROTEIN: autophagy-related protein 16-1-like [K17890]
109049274: autophagy-related protein 2 homolog B-like [K17906]
109080557: autophagy-related protein 2 homolog B-like [K17906]
109085418: autophagy-related protein 2 homolog B-like [K17906]
109101960: LOW QUALITY PROTEIN: autophagy-related protein 2 homolog A-like [K17906]
109101964: LOW QUALITY PROTEIN: autophagy-related protein 2 homolog A-like [K17906]
109049999: autophagy-related protein 9A-like [K17907]
109064363: autophagy-related protein 9A-like [K17907]
109070230: autophagy-related protein 9A-like [K17907]
109091718: autophagy-related protein 9A-like [K17907]
122134137: autophagy-related protein 9A-like isoform X1 [K17907]
109049833: WD repeat domain phosphoinositide-interacting protein 1-like isoform X1 [K17908]
109049942: WD repeat domain phosphoinositide-interacting protein 1-like isoform X1 [K17908]
wipi2 (109050641): LOW QUALITY PROTEIN: WD repeat domain phosphoinositide-interacting protein 2-like [K17908]
109050689: WD repeat domain phosphoinositide-interacting protein 2 isoform X1 [K17908]
109052468: WD repeat domain phosphoinositide-interacting protein 1-like isoform X1 [K17908]
atg101 (109074027): autophagy-related protein 101 [K19730]
109097680: autophagy-related protein 101-like isoform X1 [K19730]
